EMBL GEMs Budvicia aquatica DSM 5075 ATCC 35567: Folate Metabolism
Organism: Budvicia aquatica DSM 5075 ATCC 35567
11 reactions and 13 genes.
The model file names no subsystems; reactions are grouped by the subsystem or pathway that their identifiers have in BiGG, VMH, KEGG or MetaCyc, so a group may be only a fragment of its pathway.

- 2-Amino-4-hydroxy-6-(erythro-1,2,3-trihydroxypropyl)dihydropteridine triphosphate + 3 H2O → Dihydroneopterin + 2 H+ + 3 Phosphate in the cytosol. Alkaline phosphatase  Dihydroneopterin (EC 3.1.3.1), encoded by WP_029095815.1.
- Glycolaldehyde + H2O + NAD+ → Glycolate + 2 H+ + NADH in the cytosol. Glycolaldehyde dehydrogenase (EC 1.2.1.21), encoded by WP_029092786.1 or WP_029095157.1.
- 5-Formyltetrahydrofolate + H+ → H2O + 5,10-Methenyltetrahydrofolate in the cytosol. Aminomethyltransferase (EC 2.1.2.10), encoded by WP_029094870.1.
- H2O + 5,10-Methenyltetrahydrofolate ⇌ 10-Formyltetrahydrofolate + H+ in the cytosol. Methenyltetrahydrofolate cyclohydrolase (EC 3.5.4.9), encoded by WP_029095501.1 or WP_036014652.1.
- 10-Formyltetrahydrofolate + H2O → Formate + H+ + 5,6,7,8-Tetrahydrofolate in the cytosol. Formyltetrahydrofolate deformylase (EC 3.5.1.10), encoded by WP_029093484.1.
- ATP + Formate + 5,6,7,8-Tetrahydrofolate → 10-Formyltetrahydrofolate + ADP + Phosphate in the cytosol. Formate-tetrahydrofolate ligase (EC 6.3.4.3), encoded by WP_036014652.1.
- Glycine + NAD+ + 5,6,7,8-Tetrahydrofolate → CO2 + 5,10-Methylenetetrahydrofolate + NADH + Ammonium in the cytosol. Glycine Cleavage System (EC 2.1.2.10), encoded by WP_029093153.1 and WP_029094876.1 and WP_029094877.1 and WP_029094878.1.
- 5,10-Methylenetetrahydrofolate + NADP+ ⇌ 5,10-Methenyltetrahydrofolate + NADPH in the cytosol. Methylenetetrahydrofolate dehydrogenase (NADP) (EC 1.5.1.5), encoded by WP_029095501.1 or WP_036014652.1.
- H2O + 5,10-Methenyltetrahydrofolate → 5-Formyltetrahydrofolate + H+ in the cytosol. Tetrahydrofolate aminomethyltransferase (EC 2.1.2.10), encoded by WP_029096899.1.
- 2 H+ + 5,10-Methylenetetrahydrofolate + NADH → 5-Methyltetrahydrofolate + NAD+ in the cytosol. 5,10-methylenetetrahydrofolate reductase (NADH) (EC 1.5.1.20), encoded by WP_029095416.1.
- H+ + 5,10-Methylenetetrahydrofolate + NADH → 5-Methyltetrahydrofolate + NAD+ in the cytosol. 5,10-methylenetetrahydrofolate reductase (NADH) (EC 1.5.1.20), encoded by WP_029095416.1.